MapMan bin: Amino acid metabolism > degradation > cysteine > mercaptopyruvate sulfurtransferase
Species: Panicum hallii
Database: MapMan bin assignment (PLAZA 5.0)
Identifier: 4.2.6.1
Parent bin: Amino acid metabolism > degradation > cysteine

Genes assigned to this bin (2):
- Pahal.1G048300
- Pahal.3G492100
